Organism: Hominimerdicola alba SY3. Proteins placed by automatic annotation (unreviewed entries).

Sub-pathway: 2-hydroxy-3-oxobutyl phosphate from D-ribulose 5-phosphate
Step 1 of 1: 3,4-dihydroxy-2-butanone-4-phosphate synthase (EC 4.1.99.12); GTP cyclohydrolase II (EC 3.5.4.25). Genes: ribBA (RASY3_00545, A0A011WTS8)
  D-ribulose 5-phosphate = (2S)-2-hydroxy-3-oxobutyl phosphate + formate + H(+) [RHEA:18457]
  GTP + 4 H2O = 2,5-diamino-6-hydroxy-4-(5-phosphoribosylamino)-pyrimidine + formate + 2 phosphate + 3 H(+) [RHEA:23704]

Sub-pathway: 5-amino-6-(D-ribitylamino)uracil from GTP
Step 2 of 4: diaminohydroxyphosphoribosylaminopyrimidine deaminase (EC 3.5.4.26); 5-amino-6-(5-phosphoribosylamino)uracil reductase (EC 1.1.1.193). Genes: RASY3_00555 (A0A011V4J9)
  2,5-diamino-6-hydroxy-4-(5-phosphoribosylamino)-pyrimidine + H2O + H(+) = 5-amino-6-(5-phospho-D-ribosylamino)uracil + NH4(+) [RHEA:21868]
  5-amino-6-(5-phospho-D-ribitylamino)uracil + NADP(+) = 5-amino-6-(5-phospho-D-ribosylamino)uracil + NADPH + H(+) [RHEA:17845]

Sub-pathway: riboflavin from 2-hydroxy-3-oxobutyl phosphate and 5-amino-6-(D-ribitylamino)uracil
Step 1 of 2: 6,7-dimethyl-8-ribityllumazine synthase (EC 2.5.1.78). Genes: ribH (RASY3_00540, A0A011UIA9)
  (2S)-2-hydroxy-3-oxobutyl phosphate + 5-amino-6-(D-ribitylamino)uracil = 6,7-dimethyl-8-(1-D-ribityl)lumazine + phosphate + 2 H2O + H(+) [RHEA:26152]

Pathway: riboflavin biosynthesis (cofactor biosynthesis) in Hominimerdicola alba SY3.
